Organism: Halococcus morrhuae DSM 1307
Category: Metabolite Pathway / Metabolic
Propagated by homology from SMP0000794

Description
Lysine is biosynthesized from L-aspartic acid. L-Aspartic acid can be incorporated into the cell through various methods: C4 dicarboxylate/orotate:H+ symporter, glutamate/aspartate:H+ symporter GltP, dicarboxylate transporter, C4 dicarboxylate/C4 monocarboxylate transporter DauA, and glutamate/aspartate ABC transporter. L-Aspartic acid is phosphorylated by an ATP-driven aspartate kinase resulting in ADP and L-aspartyl-4-phosphate. L-Aspartyl-4-phosphate is then dehydrogenated through an NADPH-driven aspartate semialdehyde dehydrogenase resulting in a release of phosphate, NADP, and L-aspartic 4-semialdehyde (involved in methionine biosynthesis). L-Aspartic 4-semialdehyde interacts with a pyruvic acid through a 4-hydroxy-tetrahydrodipicolinate synthase resulting in a release of hydrogen ion, water, and (2S,4S)-4-hydroxy-2,3,4,5-tetrahydrodipicolinate. The latter compound is then reduced by an NADPH-driven 4-hydroxy-tetrahydrodipicolinate reductase resulting in a release of water, NADP, and (S)-2,3,4,5-tetrahydrodipicolinate, This compound interacts with succinyl-CoA and water through a tetrahydrodipicolinate succinylase resulting in a release of coenzyme A and N-succinyl-2-amino-6-ketopimelate. This compound interacts with L-glutamic acid through an N-succinyldiaminopimelate aminotransferase resulting in oxoglutaric acid and N-succinyl-L,L-2,6-diaminopimelate. The latter compound is then desuccinylated by reacting with water through an N-succinyl-L-diaminopimelate desuccinylase resulting in a succinic acid and L,L-diaminopimelate. This compound is then isomerized through a diaminopimelate epimerase resulting in a meso-diaminopimelate (involved in peptidoglycan biosynthesis I). This compound is then decarboxylated by a diaminopimelate decarboxylase resulting in a release of carbon dioxide and L-lysine. L-Lysine is then incorporated into the lysine degradation pathway. Lysine also regulates its own biosynthesis by repressing dihydrodipicolinate synthase and also by repressing lysine-sensitive aspartokinase 3. Diaminopielate is a precursor for lysine as well as other cell wall components. Synthesis of lysine starts by converting L-aspartic acid (L-aspartate) to L-Aspartyl-4-phosphate by aspartate kinase. L-Aspartyl-4-phosphate transforms to form L-aspartic 4-semialdehyde (L-aspartate semialdehyde) by aspartate semialdehyde dehydrogenase with NADPH. L-aspartic 4-semialdehyde can start the metabolic pathway of synthesis of methionine as well as synthesis of threonine. Aspartate kinase can be regulated by its end product: L-Lysine.

Reactions among these elements
1. (2S,4S)-4-hydroxy-2,3,4,5-tetrahydrodipicolinate + Hydrogen Ion + NADPH => Water + NADP + (S)-2,3,4,5-tetrahydrodipicolinate; enzyme:  4-hydroxy-tetrahydrodipicolinate reductase, 4-hydroxy-tetrahydrodipicolinate reductase
2. L,L-diaminopimelate => meso-diaminopimelate; enzyme: diaminopimelate epimerase
3. meso-diaminopimelate + Hydrogen Ion => L-Lysine + Carbon dioxide; enzyme: diaminopimelate decarboxylase, Diaminopimelate decarboxylase

Proteins
Aspartokinase; Diaminopimelate decarboxylase; Aspartate-semialdehyde dehydrogenase; 4-hydroxy-tetrahydrodipicolinate reductase; Diaminopimelate epimerase; ABC transporter; Membrane protein; Amino acid ABC transporter

Genes in the diagram
C448_07799

Compounds and other labels in the diagram
(2S,4S)-4-hydroxy-2,3,4,5-tetrahydrodipicolinate; (S)-2,3,4,5-tetrahydrodipicolinate; ABC Transporter; Adenosine diphosphate; Adenosine triphosphate; Carbon dioxide; Coenzyme A; Hydrogen Ion; L,L-diaminopimelate; L-aspartic 4-semialdehyde; L-Aspartic acid; L-Aspartyl-4-phosphate; L-Glutamic acid; L-Lysine; meso-diaminopimelate; N-Succinyl-2-amino-6-ketopimelate; N-Succinyl-L,L-2,6-diaminopimelate; NADP; NADPH; Oxoglutaric acid; Phosphate; Protein; Pyruvic acid; Succinic acid; Succinyl-CoA; Water

Pathway: Lysine Biosynthesis (SMP0382192)